EMBL GEMs Trichococcus collinsii: Transport, extracellular
Organism: Trichococcus collinsii
38 reactions and 17 genes.
The model file names no subsystems; reactions are grouped by the subsystem or pathway that their identifiers have in BiGG, VMH, KEGG or MetaCyc, so a group may be only a fragment of its pathway.

1. Acetoacetate transport via proton symport (ACACt2)
   Acetoacetate [extracellular space] + H+ [extracellular space] ⇌ Acetoacetate [cytosol] + H+ [cytosol]

2. Acetaldehyde reversible transport (ACALDt)
   Acetaldehyde [extracellular space] ⇌ Acetaldehyde [cytosol]
   Genes: none (spontaneous)

3. L alanine reversible transport via proton symport (ALAt2r)
   L-Alanine [extracellular space] + H+ [extracellular space] ⇌ L-Alanine [cytosol] + H+ [cytosol]
   Genes: WP_086986295.1

4. Alanine-Sodium symporter (ALAt4)
   L-Alanine [extracellular space] + Sodium [extracellular space] → L-Alanine [cytosol] + Sodium [cytosol]
   Genes: WP_086986295.1

5. D arabinose reversible transport (ARAB_Dt)
   D Arabinose [extracellular space] ⇌ D Arabinose [cytosol]

6. Benzoate transport (diffusion) (BZt)
   Benzoate [extracellular space] ⇌ Benzoate [cytosol]
   Genes: none (spontaneous)

7. Lysine/Cadaverine antiporter (CADVt)
   1,5-Diaminopentane [cytosol] + H+ [extracellular space] + L-Lysine [extracellular space] → H+ [cytosol] + L-Lysine [cytosol] + 1,5-Diaminopentane [extracellular space]

8. Citrate reversible transport via symport (CITt2r)
   Citrate [extracellular space] + H+ [extracellular space] → Citrate [cytosol] + H+ [cytosol]
   Genes: WP_086985781.1

9. CO2 transporter via diffusion (CO2t)
   CO2 [extracellular space] ⇌ CO2 [cytosol]
   Genes: none (spontaneous)

10. Carnitine/butyrobetaine antiporter (CRNt7)
   Gamma-butyrobetaine [cytosol] + L-Carnitine [extracellular space] → L-Carnitine [cytosol] + Gamma-butyrobetaine [extracellular space]

11. M-diaminopimelic acid ABC transport (DAPabc)
   ATP [cytosol] + H2O [cytosol] + Meso-2,6-Diaminoheptanedioate [extracellular space] → Meso-2,6-Diaminoheptanedioate [cytosol] + ADP [cytosol] + H+ [cytosol] + Phosphate [cytosol]

12. Deoxycytidine transport in via proton symport (DCYTt2)
   Deoxycytidine [extracellular space] + H+ [extracellular space] → Deoxycytidine [cytosol] + H+ [cytosol]

13. Deoxyribose transport via ABC system (DRIBabc)
   ATP [cytosol] + H2O [cytosol] + Deoxyribose [extracellular space] → ADP [cytosol] + H+ [cytosol] + Phosphate [cytosol] + Deoxyribose [cytosol]
   Genes: WP_086986124.1 and WP_086986125.1 and WP_086986126.1 and WP_086986127.1

14. Ethanolamine transport via diffusion  extracellular (ETHAt)
   Ethanolamine [extracellular space] ⇌ Ethanolamine [cytosol]

15. Glycolate transport via proton symport, reversible (GLYCLTt2r)
   Glycolate [extracellular space] + H+ [extracellular space] ⇌ Glycolate [cytosol] + H+ [cytosol]

16. Glycine reversible transport via proton symport (GLYt2r)
   Glycine [extracellular space] + H+ [extracellular space] ⇌ Glycine [cytosol] + H+ [cytosol]
   Genes: WP_086986295.1

17. Guanine reversible transport via proton symport (GUAt2r)
   Guanine [extracellular space] + H+ [extracellular space] → Guanine [cytosol] + H+ [cytosol]
   Genes: WP_086987543.1

18. H2O transport via diffusion (H2Ot)
   H2O [extracellular space] ⇌ H2O [cytosol]
   Genes: none (spontaneous)

19. H2St
   Hydrogen sulfide [extracellular space] ⇌ Hydrogen sulfide [cytosol]
   Genes: none (spontaneous)

20. Hypoxanthine reversible transport via proton symport (HXANt2r)
   H+ [extracellular space] + Hypoxanthine [extracellular space] → H+ [cytosol] + Hypoxanthine [cytosol]
   Genes: WP_086987543.1

21. Potassium reversible transport  via proton symport (Kt2r)
   H+ [extracellular space] + Potassium [extracellular space] → H+ [cytosol] + Potassium [cytosol]
   Genes: WP_086987027.1

22. Lactose transport via proton symport (LCTSt)
   H+ [extracellular space] + Lactose [extracellular space] ⇌ H+ [cytosol] + Lactose [cytosol]

23. Methanol diffusion (MEOHt2)
   Methanol [extracellular space] ⇌ Methanol [cytosol]

24. Sodium proton antiporter  HNA is 11 (NAt3_1)
   Sodium [cytosol] + H+ [extracellular space] → H+ [cytosol] + Sodium [extracellular space]
   Genes: WP_086985680.1

25. Ammonia reversible transport (NH4t)
   Ammonium [extracellular space] ⇌ Ammonium [cytosol]
   Genes: WP_086986602.1 (can also be spontaneous)

26. NO transport (diffusion) (NOt)
   Nitric oxide [extracellular space] ⇌ Nitric oxide [cytosol]

27. O2 transport  diffusion (O2t)
   O2 [extracellular space] ⇌ O2 [cytosol]
   Genes: none (spontaneous)

28. Phosphate reversible transport via symport (PIt2r)
   H+ [extracellular space] + Phosphate [extracellular space] ⇌ H+ [cytosol] + Phosphate [cytosol]
   Genes: WP_086987068.1 or WP_086987696.1

29. L proline reversible transport via proton symport (PROt2r)
   H+ [extracellular space] + L-Proline [extracellular space] ⇌ H+ [cytosol] + L-Proline [cytosol]
   Genes: WP_086987522.1

30. Na+/Proline-L symporter (PROt4)
   Sodium [extracellular space] + L-Proline [extracellular space] → Sodium [cytosol] + L-Proline [cytosol]
   Genes: WP_086987522.1

31. Putrescine/ornithine antiporter (PTRCORNt7)
   Ornithine [cytosol] + Putrescine [extracellular space] ⇌ Putrescine [cytosol] + Ornithine [extracellular space]
   Genes: WP_086986591.1

32. L-serine via sodium symport (SERt4)
   Sodium [extracellular space] + L-Serine [extracellular space] → Sodium [cytosol] + L-Serine [cytosol]
   Genes: WP_086985723.1

33. SO4t4 2 (SO4t4_2)
   2 Sodium [extracellular space] + Sulfate [extracellular space] → 2 Sodium [cytosol] + Sulfate [cytosol]
   Genes: WP_086986140.1

34. Spermidine transport out via proton antiport (SPMDt3)
   Spermidine [cytosol] + H+ [extracellular space] → H+ [cytosol] + Spermidine [extracellular space]
   Genes: WP_086987651.1

35. Succinate transport via proton symport (SUCCt2r)
   H+ [extracellular space] + Succinate [extracellular space] ⇌ H+ [cytosol] + Succinate [cytosol]

36. Thiamine transport in via proton symport (THMt2)
   H+ [extracellular space] + Thiamin [extracellular space] → H+ [cytosol] + Thiamin [cytosol]

37. L-threonine  via sodium symport (THRt4)
   Sodium [extracellular space] + L-Threonine [extracellular space] → Sodium [cytosol] + L-Threonine [cytosol]
   Genes: WP_086985723.1

38. Xanthosine transport in via proton symport (XTSNt2)
   H+ [extracellular space] + Xanthosine [extracellular space] ⇌ H+ [cytosol] + Xanthosine [cytosol]